Gut microbiome atlas model msp_1652: D-Glutamine and D-glutamate metabolism
Organism: unclassified Intestinimonas (metagenomic species pangenome msp_1652)
3 reactions.
The model file names no subsystems; reactions are grouped by the subsystem or pathway that their identifiers have in BiGG, VMH, KEGG or MetaCyc, so a group may be only a fragment of its pathway.

- L-Glutamate <-> D-Glutamate in the cytosol. L-Glutamate racemase (EC 5.1.1.3), no gene assigned.
- ATP + D-Glutamate + UDP-N-acetylmuramoyl-L-alanine -> ADP + Phosphate + H+ + UDP-N-acetylmuramoyl-L-alanyl-D-glutamate in the cytosol. UDP-N-acetylmuramoyl-L-alanine:D-glutamate ligase(ADP-forming) (EC 6.3.2.9), no gene assigned.
- ATP + L-Alanine + UDP-MurNAc -> ADP + Phosphate + H+ + UDP-N-acetylmuramoyl-L-alanine in the cytosol. UDP-N-acetylmuramate:L-alanine ligase (ADP-forming) (EC 6.3.2.8), no gene assigned.